UMP biosynthesis via salvage pathway in Companilactobacillus nuruki

Class: Pyrimidine metabolism. Proteins placed by automatic annotation (unreviewed entries).

Sub-pathway: UMP from uracil
Step 1 of 1: uracil phosphoribosyltransferase (EC 2.4.2.9). Genes: upp (CBP76_12650, A0A2N7AQY9)
  UMP + diphosphate = 5-phospho-alpha-D-ribose 1-diphosphate + uracil [RHEA:13017]
